L-homocysteine biosynthesis in Clupea harengus

Class: Amino-acid biosynthesis. Proteins placed by automatic annotation (unreviewed entries).

Sub-pathway: L-homocysteine from S-adenosyl-L-homocysteine
Step 1 of 1: adenosylhomocysteinase (EC 3.13.2.1). Genes: LOC105888488 (A0A6P3VE91), ahcy (A0A6P3VSZ6), ahcyl1 (A0A6P8EZ81), ahcyl2b (A0A6P8GH87)
  S-adenosyl-L-homocysteine + H2O = L-homocysteine + adenosine [RHEA:21708]

Not placed at a step:
Other members. Genes: ahcyl1 (A0A6P3VRZ7), ahcyl2b (A0A6P8GLH2)
